NAD Metabolism in Alicyclobacillus contaminans DSM 17975
Subsystem of EMBL GEMs Alicyclobacillus contaminans DSM 17975, a genome-scale metabolic model of Alicyclobacillus contaminans DSM 17975. It holds 5 reactions and 4 genes.
The model file names no subsystems; reactions are grouped by the subsystem or pathway that their identifiers have in BiGG, VMH, KEGG or MetaCyc, so a group may be only a fragment of its pathway.

- ATP + Deamino-NAD+ + L-Glutamine + H2O -> AMP + L-Glutamate + H+ + NAD+ + Diphosphate in the cytosol. Nicotinate-mononucleotide adenylyltransferase (EC 6.3.5.1), encoded by WP_026974060.1.
- H2O + NMN -> Phosphate + N Ribosylnicotinamide C11H15N2O5 in the cytosol. Nicotinamide ribonucleotide phosphohydrolase (EC 3.1.3.5), encoded by WP_026974213.1 or WP_026974675.1.
- Phosphate + N Ribosylnicotinamide C11H15N2O5 <-> H+ + Nicotinamide + Alpha-D-Ribose 1-phosphate in the cytosol. Purine nucleoside phosphorylase (EC 2.4.2.1), encoded by WP_026975173.1.
- ATP + Nicotinate D-ribonucleoside -> ADP + H+ + Nicotinate D-ribonucleotide in the cytosol. Nicotinate D-ribonucleotide synthase (ATP) (EC 2.7.1.173), encoded by WP_026974213.1.
- H2O + Nicotinate D-ribonucleotide -> Phosphate + Nicotinate D-ribonucleoside in the cytosol. 5'-nucleotidase (EC 3.1.3.5), encoded by WP_026974675.1.